# Bacterial secretion system - Clostridium saccharobutylicum
KEGG pathway csb03070
Organism: Clostridium saccharobutylicum (Prokaryotes > Bacteria > Clostridia > Clostridium)
Projected from a reference pathway through KEGG orthologs, so not all of it need apply to this organism.
Class: Environmental Information Processing > Membrane transport

## Genes
secD (CLSA_c28730): protein translocase subunit SecD [K03072]
secF (CLSA_c28720): protein translocase subunit SecF [K03074]
CLSA_c01880: preprotein translocase, SecE subunit [K03073]
CLSA_c40360: preprotein translocase, SecG subunit [K03075]
secY (CLSA_c02220): protein translocase subunit SecY [K03076]
CLSA_c28750: preprotein translocase, YajC subunit [K03210]
CLSA_c33550: 60 kDa inner membrane insertion protein [K03217]
yidC (CLSA_c45490): membrane protein insertase YidC [K03217]
secA (CLSA_c05370): protein translocase subunit SecA [K03070; EC 7.4.2.8]
ftsY (CLSA_c13940): signal recognition particle receptor FtsY [K03110]
ffh (CLSA_c13960): signal recognition particle protein Ffh [K03106; EC 3.6.5.4]
